Carbohydrate-active enzymes of one genome, by CAZy family (locus or protein name [GenBank protein]).
Glycoside Hydrolases (GH) in 72 proteins; GlycosylTransferases (GT) in 46 proteins; Polysaccharide Lyases (PL) in 1 proteins; Carbohydrate Esterases (CE) in 5 proteins; Carbohydrate-Binding Modules (CBM) in 13 proteins

GH1 (8): J6315_08305 (AscB) [QTL45700.1]; J6315_04125 (BglA) [QTL44940.1]; J6315_06750 [QTL45418.1]; J6315_05370 [QTL45167.1]; J6315_17930 [QTL42688.1]; J6315_11605 [QTL46301.1]; J6315_05455 [QTL45184.1]; J6315_04530 [QTL45009.1]
GH2 (3): J6315_26160 (LacZ) [QTL46934.1]; J6315_14655 [QTL42091.1]; J6315_13430 [QTL41863.1]
GH3 (3): J6315_16425 (NagZ) [QTL42414.1]; J6315_05940 [QTL45272.1]; J6315_08345 (BglX) [QTL45708.1]
GH4 (6): J6315_13030 [QTL46558.1]; J6315_14720 [QTL42100.1]; J6315_24175 [QTL43827.1]; J6315_00075 [QTL44192.1]; J6315_00445 [QTL44259.1]; J6315_15095 [QTL42168.1]
GH5+CBM35 (1): J6315_05365 [QTL45166.1]
GH8 (2): J6315_01130 (BcsZ) [QTL44383.1]; J6315_01090 [QTL44375.1]
GH13 (4): J6315_00835 [QTL44333.1]; J6315_23510 (TreC) [QTL43707.1]; J6315_12225 [QTL46416.1]; J6315_09220 (AmyA) [QTL45865.1]
GH18 (1): J6315_15265 [QTL42200.1]
GH19 (1): J6315_07305 [QTL45511.1]
GH23 (5): J6315_03840 (MltC) [QTL44886.1]; J6315_09860 (EmtA) [QTL45980.1]; J6315_22575 (SltY) [QTL43537.1]; J6315_24455 [QTL43881.1]; J6315_06440 (MltF) [QTL45358.1]
GH23+CBM50+CBM50 (1): J6315_21325 (MltD) [QTL43304.1]
GH24 (3): J6315_16130 [QTL42356.1]; J6315_15640 [QTL42264.1]; J6315_16925 [QTL42504.1]
GH31 (1): J6315_17905 [QTL42684.1]
GH32 (3): J6315_04465 [QTL46650.1]; J6315_19660 [QTL43000.1]; J6315_25655 [QTL44091.1]
GH36 (1): J6315_25675 [QTL44095.1]
GH37 (2): J6315_09870 [QTL45982.1]; J6315_01190 [QTL44395.1]
GH39 (1): J6315_08655 [QTL45766.1]
GH42 (2): J6315_20095 [QTL43082.1]; J6315_23680 [QTL43741.1]
GH43 (1): J6315_21905 [QTL43407.1]
GH43+CBM91 (1): J6315_23270 [QTL43662.1]
GH53 (1): J6315_20100 [QTL43083.1]
GH77 (1): J6315_01725 (MalQ) [QTL44494.1]
GH78 (1): J6315_11960 [QTL46368.1]
GH91 (1): J6315_25650 [QTL44090.1]
GH102 (1): J6315_04890 (MltA) [QTL45076.1]
GH103 (1): J6315_05570 (MltB) [QTL45206.1]
GH104 (1): J6315_03375 [QTL44799.1]
GH105 (1): J6315_09390 [QTL45891.1]
GH127 (1): J6315_00810 [QTL44328.1]
GH186 (2): J6315_16635 (MdoG) [QTL42452.1]; J6315_11680 [QTL46316.1]
GHnc (5): J6315_26960 [QTL47029.1]; J6315_26615 [QTL46889.1]; J6315_00840 [QTL44334.1]; J6315_14775 [QTL42111.1]; J6315_16470 (YceG) [QTL42422.1]
GT2 (10): J6315_01070 (BcsA) [QTL44371.1]; J6315_24130 (PgaC) [QTL43818.1]; J6315_01345 (ArnC) [QTL44423.1]; J6315_14625 [QTL42085.1]; J6315_01120 (BcsA) [QTL44381.1]; J6315_00620 [QTL44292.1]; J6315_16630 (MdoH) [QTL42451.1]; J6315_00630 [QTL44294.1]; J6315_00695 [QTL44307.1]; J6315_01425 [QTL44439.1]
GT4 (7): J6315_00640 [QTL44296.1]; J6315_00635 [QTL44295.1]; J6315_08665 [QTL45768.1]; J6315_08755 (WbdC) [QTL45784.1]; J6315_08645 [QTL45764.1]; J6315_08660 [QTL45767.1]; J6315_08750 [QTL45783.1]
GT4+GT4 (1): J6315_08745 (WbdA) [QTL45782.1]
GT5 (2): J6315_26425 (GlgA) [QTL46975.1]; J6315_01685 (GlgA) [QTL44486.1]
GT9 (5): J6315_15500 [QTL46770.1]; J6315_00675 (RfaF) [QTL44303.1]; J6315_00655 [QTL44299.1]; J6315_00645 (RfaQ) [QTL44297.1]; J6315_00670 (RfaC) [QTL44302.1]
GT19 (1): J6315_21480 (LpxB) [QTL43327.1]
GT20 (1): J6315_09375 (OtsA) [QTL45888.1]
GT26 (1): J6315_25210 (RffM) [QTL44011.1]
GT28 (1): J6315_22005 (MurG) [QTL43427.1]
GT30 (1): J6315_00625 (WaaA) [QTL44293.1]
GT35 (4): J6315_26430 (GlgP) [QTL46976.1]; J6315_17175 [QTL42551.1]; J6315_01720 (MalP) [QTL44493.1]; J6315_01690 (GlgP) [QTL44487.1]
GT51 (4): J6315_21635 (MrcB) [QTL43357.1]; J6315_06615 (PbpC) [QTL45391.1]; J6315_01820 (MrcA) [QTL44513.1]; J6315_02545 (MtgA) [QTL44647.1]
GT56 (1): J6315_25220 [QTL44013.1]
GT73 (1): J6315_00665 [QTL44301.1]
GT83 (1): J6315_01360 (ArnT) [QTL44426.1]
GT119 (2): J6315_22010 (FtsW) [QTL43428.1]; J6315_18880 (MrdB) [QTL42851.1]
GT120 (1): J6315_25215 (WzyE) [QTL44012.1]
GT121 (1): J6315_00660 [QTL44300.1]
GTnc (1): J6315_08670 (fragment) [QTL45769.1]
PL22 (1): J6315_04435 [QTL44993.1]
CE4 (1): J6315_12475 (PuuE) [QTL46464.1]
CE4+GH153 (1): J6315_24125 (PgaB) [QTL43817.1]
CE8 (1): J6315_18210 [QTL42741.1]
CE9 (1): J6315_18720 (NagA) [QTL42828.1]
CE11 (1): J6315_21975 (LpxC) [QTL43421.1]
CBM34+GH13 (1): J6315_20545 (MalZ) [QTL43168.1]
CBM41+CBM48+GH13 (1): J6315_21655 (PulA) [QTL43360.1]
CBM48+GH13 (3): J6315_26415 (GlgB) [QTL46973.1]; J6315_01670 (GlgB) [QTL44483.1]; J6315_01675 (GlgX) [QTL44484.1]
CBM50 (4): J6315_12865 (LysM) [QTL46531.1]; J6315_04195 [QTL44953.1]; J6315_05205 (NlpD) [QTL45136.1]; J6315_09480 (MepM) [QTL45908.1]

Together, these records describe Klebsiella quasipneumoniae B6885.